Organism: Beta vulgaris subsp. vulgaris
Source: MapMan bin assignment (MapMan store resource 534)

Genes assigned to this bin (1):
- bv3_059580_tthy

MapMan bin: Coenzyme metabolism > tetrahydrofolate metabolism > tetrahydrofolate (THF) interconversions > 5,10-methylene-THF reductase
Identifier: 7.5.7.4
Parent bin: Coenzyme metabolism > tetrahydrofolate metabolism > tetrahydrofolate (THF) interconversions
